MapMan bin: Protein homeostasis > ubiquitin-proteasome system > membrane-associated protein degradation > ER-associated protein degradation (ERAD) > HRD1 E3 ubiquitin ligase complex > associated plant-specific component EBS7
Species: Setaria viridis
Database: MapMan bin assignment (PLAZA 5.0)
Identifier: 19.2.4.2.1.5
Parent bin: Protein homeostasis > ubiquitin-proteasome system > membrane-associated protein degradation > ER-associated protein degradation (ERAD) > HRD1 E3 ubiquitin ligase complex

Genes assigned to this bin (1):
- LOC117863399 (uncharacterized LOC117863399)
